Organism: Rattus norvegicus (translated from human by orthology)

Regulation collected from pathway and interaction resources:
1. E2f4 regulates transcription of [this gene product] [HTRIdb; PMID 17531812]

Target: Ptx4
Identifier: A0A0G2JZ18